Glycerophospholipid metabolism - Pseudomonas denitrificans (nom. rej.)
KEGG pathway pden00564
Organism: Pseudomonas denitrificans (nom. rej.) (Prokaryotes > Bacteria > other Gammaproteobacteria > Halopseudomonas)
Derived from the reference map by orthology, which does not show that the pathway is active here.
Class: Metabolism > Lipid metabolism

Phosphatidylethanolamine (PE) biosynthesis, PA => PS => PE (module M00093, complete in this genome)
1) Phosphatidate => CDP-diacylglycerol. CTP + Phosphatidate <=> Diphosphate + CDP-diacylglycerol (R01799, EC 2.7.7.41). Catalysed by phosphatidate cytidylyltransferase: F1C79_01460, F1C79_25865.
2) CDP-diacylglycerol => Phosphatidylserine. CDP-diacylglycerol + L-Serine <=> CMP + Phosphatidylserine (R01800, EC 2.7.8.8). Catalysed by CDP-diacylglycerol---serine O-phosphatidyltransferase: pssA (F1C79_19410).
3) Phosphatidylserine => Phosphatidylethanolamine. Phosphatidylserine <=> Phosphatidylethanolamine + CO2 (R02055, EC 4.1.1.65). Catalysed by phosphatidylserine decarboxylase: psd (F1C79_21020).

Further reactions
- 1,2-Diacyl-sn-glycerol => Phosphatidate. ATP + 1,2-Diacyl-sn-glycerol <=> ADP + Phosphatidate (R02240, EC 2.7.1.107). Catalysed by diacylglycerol kinase (ATP): F1C79_02025.
- sn-Glycero-3-phosphocholine => sn-Glycerol 3-phosphate + Choline. sn-Glycero-3-phosphocholine + H2O <=> Choline + sn-Glycerol 3-phosphate (R01030, EC 3.1.4.46). Catalysed by glycerophosphoryl diester phosphodiesterase: F1C79_06870, F1C79_13585.
- sn-Glycerol 3-phosphate <=> Glycerone phosphate. sn-Glycerol 3-phosphate + NAD+ <=> Glycerone phosphate + NADH + H+ (R00842, EC 1.1.1.94). Catalysed by glycerol-3-phosphate dehydrogenase (NAD(P)+): F1C79_03365.
- 1-Acyl-sn-glycerol 3-phosphate => Phosphatidate. Phosphatidate + CoA <=> 1-Acyl-sn-glycerol 3-phosphate + Acyl-CoA (R02241, EC 2.3.1.51). Catalysed by 1-acyl-sn-glycerol-3-phosphate acyltransferase: F1C79_15385, F1C79_24620.
- sn-Glycerol 3-phosphate <=> Glycerone phosphate. sn-Glycerol 3-phosphate + NADP+ <=> Glycerone phosphate + NADPH + H+ (R00844, EC 1.1.1.94). Catalysed by glycerol-3-phosphate dehydrogenase (NAD(P)+): F1C79_03365.
- sn-Glycerol 3-phosphate <=> Glycerone phosphate. sn-Glycerol 3-phosphate + FAD <=> Glycerone phosphate + FADH2 (R00848, EC 1.1.5.3). Catalysed by glycerol-3-phosphate dehydrogenase: F1C79_00375, F1C79_02895, F1C79_13735.
- sn-Glycerol 3-phosphate => 1-Acyl-sn-glycerol 3-phosphate. sn-Glycerol 3-phosphate + Acyl-CoA <=> 1-Acyl-sn-glycerol 3-phosphate + CoA (R00851, EC 2.3.1.15). Catalysed by glycerol-3-phosphate O-acyltransferase: plsB (F1C79_01345).
- sn-Glycerol 3-phosphate => CDP-glycerol. CTP + sn-Glycerol 3-phosphate <=> Diphosphate + CDP-glycerol (R00856, EC 2.7.7.39). Catalysed by glycerol-3-phosphate cytidylyltransferase: F1C79_01315, tagD (F1C79_19865).
- sn-Glycerol 3-phosphate => 1-Acyl-sn-glycerol 3-phosphate. Acyl phosphate + sn-Glycerol 3-phosphate <=> 1-Acyl-sn-glycerol 3-phosphate + Orthophosphate (R12241, EC 2.3.1.275). Catalysed by acyl phosphate:glycerol-3-phosphate acyltransferase: plsY (F1C79_27500).
- Ethanolamine <=> Acetaldehyde. Ethanolamine <=> Acetaldehyde + Ammonia (R00749, EC 4.3.1.7). Catalysed by ethanolamine ammonia-lyase large subunit: F1C79_13250; ethanolamine ammonia-lyase small subunit: F1C79_13255, F1C79_29350.
- sn-Glycero-3-phosphoethanolamine => Ethanolamine + sn-Glycerol 3-phosphate. sn-Glycero-3-phosphoethanolamine + H2O <=> Ethanolamine + sn-Glycerol 3-phosphate (R01470, EC 3.1.4.46). Catalysed by glycerophosphoryl diester phosphodiesterase: F1C79_06870, F1C79_13585.
- CDP-diacylglycerol => Phosphatidylglycerophosphate. CDP-diacylglycerol + sn-Glycerol 3-phosphate <=> CMP + Phosphatidylglycerophosphate (R01801, EC 2.7.8.5). Catalysed by CDP-diacylglycerol---glycerol-3-phosphate 3-phosphatidyltransferase: pgsA (F1C79_09710).
- Phosphatidylglycerol => Cardiolipin. 2 Phosphatidylglycerol <=> Cardiolipin + Glycerol (R07390, EC 2.7.8.-). Catalysed by cardiolipin synthase A/B: clsB (F1C79_08590), F1C79_18870, cls (F1C79_25470).
- Phosphatidylglycerol => Cardiolipin. Phosphatidylglycerol + Phosphatidylethanolamine <=> Cardiolipin + Ethanolamine (R11062, EC 2.7.8.-). Catalysed by cardiolipin synthase C: family.
- CDP-diacylglycerol => Phosphatidylcholine. CDP-diacylglycerol + Choline <=> CMP + Phosphatidylcholine (R05794, EC 2.7.8.24). Catalysed by phosphatidylcholine synthase: F1C79_17740.

Other genes on the map
- F1C79_23210: haloacid dehalogenase-like hydrolase [K21830; EC 3.1.3.75]
- F1C79_28660: phosphatidylglycerophosphatase
- F1C79_23310: phospholipase

Modules complete in this genome
- Phosphatidylethanolamine (PE) biosynthesis, PA => PS => PE (M00093)
